Organism: Setaria italica
Source: MapMan bin assignment (PLAZA 5.0)

Helicase component SKI2 (1):
Seita.1G080100

Component SKI3 (1):
Seita.9G334700

Component SKI8/VIP3 (1):
Seita.8G222600

EXO9 interaction GTPase (2):
Seita.9G199800, Seita.3G015200

MapMan bin: RNA processing > RNA surveillance > exosome complex > associated co-factor activities > SUPERKILLER (SKI) regulation complex
Identifier: 16.4.1.2.6
Parent bin: RNA processing > RNA surveillance > exosome complex > associated co-factor activities
Child terms with annotated genes: RNA processing > RNA surveillance > exosome complex > associated co-factor activities > SUPERKILLER (SKI) regulation complex > RNA helicase component SKI2 (1); RNA processing > RNA surveillance > exosome complex > associated co-factor activities > SUPERKILLER (SKI) regulation complex > component SKI3 (1); RNA processing > RNA surveillance > exosome complex > associated co-factor activities > SUPERKILLER (SKI) regulation complex > component SKI8/VIP3 (1); RNA processing > RNA surveillance > exosome complex > associated co-factor activities > SUPERKILLER (SKI) regulation complex > associated EXO9 interaction GTPase (SKI7) (2)
